L-arginine biosynthesis in Arenibacter echinorum

Class: Amino-acid biosynthesis. Proteins placed by automatic annotation (unreviewed entries).

Sub-pathway: N(2)-acetyl-L-ornithine from L-glutamate
Step 2 of 4: acetylglutamate kinase (EC 2.7.2.8). Genes: argB (LV92_00793, A0A327R9Q4)
  N-acetyl-L-glutamate + ATP = N-acetyl-L-glutamyl 5-phosphate + ADP [RHEA:14629]
Step 3 of 4: N-acetyl-gamma-glutamyl-phosphate reductase (EC 1.2.1.38). Genes: argC (LV92_00799, A0A327R9R3)
  N-acetyl-L-glutamate 5-semialdehyde + phosphate + NADP(+) = N-acetyl-L-glutamyl 5-phosphate + NADPH + H(+) [RHEA:21588]

Sub-pathway: carbamoyl phosphate from bicarbonate
Step 1 of 1: carbamoyl-phosphate synthase (glutamine-hydrolyzing) (EC 6.3.5.5). Genes: carA (LV92_02832, A0A327QZN7)
  hydrogencarbonate + L-glutamine + 2 ATP + H2O = carbamoyl phosphate + L-glutamate + 2 ADP + phosphate + 2 H(+) [RHEA:18633]
  L-glutamine + H2O = L-glutamate + NH4(+) [RHEA:15889]

Sub-pathway: L-arginine from L-ornithine and carbamoyl phosphate
Step 3 of 3: argininosuccinate lyase (EC 4.3.2.1). Genes: argH (LV92_00791, A0A327RBY1)
  2-(N(omega)-L-arginino)succinate = fumarate + L-arginine [RHEA:24020]

Not placed at a step:
Member: N-succinylornithine carbamoyltransferase (EC 2.1.3.11). Genes: argF' (LV92_00794, A0A327RAE2)
  N(2)-succinyl-L-ornithine + carbamoyl phosphate = N(2)-succinyl-L-citrulline + phosphate + H(+) [RHEA:25884]
Other members. Genes: LV92_00800 (A0A327RJ22)
